L-threonine biosynthesis in Comamonas aquatica DA1877

Class: Amino-acid biosynthesis. Proteins placed by automatic annotation (unreviewed entries).

Sub-pathway: L-threonine from L-aspartate
Step 1 of 5: aspartate kinase (EC 2.7.2.4). Genes: AX13_08490 (A0A014MB05)
  L-aspartate + ATP = 4-phospho-L-aspartate + ADP [RHEA:23776]
Step 2 of 5: aspartate-semialdehyde dehydrogenase (EC 1.2.1.11). Genes: asd (AX13_10725, A0A014P561)
  L-aspartate 4-semialdehyde + phosphate + NADP(+) = 4-phospho-L-aspartate + NADPH + H(+) [RHEA:24284]
Step 4 of 5: homoserine kinase (EC 2.7.1.39). Genes: thrB (AX13_14070, A0A014NMT5)
  L-homoserine + ATP = O-phospho-L-homoserine + ADP + H(+) [RHEA:13985]

Not placed at a step:
Other members. Genes: AX13_10825 (A0A014MTC6)
